L-tryptophan biosynthesis in Hordeum vulgare subsp. vulgare

Class: Amino-acid biosynthesis. Proteins placed by automatic annotation (unreviewed entries).

Sub-pathway: L-tryptophan from chorismate
Step 4 of 5: indole-3-glycerol-phosphate synthase (EC 4.1.1.48). Genes: F2D630, F2D6V4, F2DSH0, LOC123426964 (A0A8I6WTT1)
  1-(2-carboxyphenylamino)-1-deoxy-D-ribulose 5-phosphate + H(+) = (1S,2R)-1-C-(indol-3-yl)glycerol 3-phosphate + CO2 + H2O [RHEA:23476]
Step 5 of 5: tryptophan synthase (EC 4.2.1.20). Genes: F2CV12, F2D805, F2DVQ0, F2E3E7, LOC123442434 (M0UMD3), LOC123452336 (A0A8I6WFE4), HORVU.MOREX.r3.5HG0519530 (A0A8I6XLU3), LOC123407462 (A0A8I6YE56)
  (1S,2R)-1-C-(indol-3-yl)glycerol 3-phosphate + L-serine = D-glyceraldehyde 3-phosphate + L-tryptophan + H2O [RHEA:10532]

Not placed at a step:
Other members. Genes: B5AAU2, F2CRE1, F2CZU8, F2E309, LOC123449079 (A0A8I6XJ43), LOC123453128 (A0A8I6XUR3), LOC123452720 (A0A8I6Y6Y8), LOC123407495 (A0A8I6YIJ9), LOC123452721 (A0A8I6YME2), LOC123398507 (A0A8I7BEB4), LOC123407514 (A0A8I7BK26)
